Energy Metabolism in Pseudodesulfovibrio indicus J2
Subsystem of EMBL GEMs Pseudodesulfovibrio indicus J2, a genome-scale metabolic model of Pseudodesulfovibrio indicus J2. It holds 8 reactions and 13 genes.
The model file names no subsystems; reactions are grouped by the subsystem or pathway that their identifiers have in BiGG, VMH, KEGG or MetaCyc, so a group may be only a fragment of its pathway.

1. Quinon:iron(III) oxidoreductase
   2 Fe3+ [extracellular space] + Ubiquinol [cytosol] -> 2 Fe2+ [extracellular space] + 2 H+ [extracellular space] + Ubiquinone [cytosol]

2. Flavodoxin : nadp reductase
   2 Flavodoxin reduced + H+ + NADH + 2 NADP+ <-> 2 Flavodoxin semi oxidized + NAD+ + 2 NADPH  (cytosol)

3. Cytochrome-c oxidase (2 protons translocated) periplasm, EC 1.9.3.1
   4 H+ [cytosol] + 0.5 O2 [cytosol] + 2 Ferrocytochrome C [cytosol] -> H2O [cytosol] + 2 H+ [periplasm] + 2 Ferricytochrome c [cytosol]
   Genes: WP_066806377.1 and WP_066806379.1 and WP_066806381.1 and WP_066806384.1

4. Menaquinone cytochrome oxidoreductase (periplasmic) 3 proton translocated / 2e-
   H+ [cytosol] + Menaquinol 8 [cytosol] + 2 Ferricytochrome c [cytosol] -> Menaquinone 8 [cytosol] + 3 H+ [periplasm] + 2 Ferrocytochrome C [cytosol]

5. Formate Dehydrogenase (menaquinone-8) (periplasm) 2 protons, EC 1.2.2.1
   3 H+ [cytosol] + Menaquinone 8 [cytosol] + Formate [periplasm] -> Menaquinol 8 [cytosol] + CO2 [periplasm] + 2 H+ [periplasm]
   Genes: WP_066801711.1 and WP_066801789.1 and WP_066806246.1 and WP_066806324.1

6. Hydrogenase (menaquinone8: 2 protons)
   2 H+ [cytosol] + H2 [cytosol] + Menaquinone 8 [cytosol] -> Menaquinol 8 [cytosol] + 2 H+ [extracellular space]
   Genes: WP_066803578.1 and WP_066803581.1

7. Rubredoxin oxidoreductase
   NADH + 2 Rubredoxin oxidized -> H+ + NAD+ + 2 Rubredoxin reduced  (cytosol)
   Genes: WP_066802645.1 and WP_066803199.1

8. Rubredoxin oxygen reductase
   4 H+ + O2 + 4 Rubredoxin reduced -> 2 H2O + 4 Rubredoxin oxidized  (cytosol)
   Genes: WP_066801243.1 and WP_066802645.1

Genes: WP_066806377.1, WP_066806379.1, WP_066806381.1, WP_066806384.1, WP_066801711.1, WP_066801789.1, WP_066806246.1, WP_066806324.1, WP_066803578.1, WP_066803581.1, WP_066802645.1, WP_066803199.1, WP_066801243.1